Organism: Catellatospora bangladeshensis. Proteins placed by automatic annotation (unreviewed entries).

Sub-pathway: L-homoserine from L-aspartate
Step 1 of 3: aspartate kinase (EC 2.7.2.4). Genes: lysC (Cba03nite_26770, A0A8J3NIX5)
  L-aspartate + ATP = 4-phospho-L-aspartate + ADP [RHEA:23776]
Step 2 of 3: aspartate-semialdehyde dehydrogenase (EC 1.2.1.11). Genes: asd_1 (Cba03nite_26780, A0A8J3JEV1), asd_2 (Cba03nite_54150, A0A8J3JGD6)
  L-aspartate 4-semialdehyde + phosphate + NADP(+) = 4-phospho-L-aspartate + NADPH + H(+) [RHEA:24284]
Step 3 of 3: homoserine dehydrogenase (EC 1.1.1.3). Genes: Cba03nite_11190 (A0A8J3JIR4)
  L-homoserine + NAD(+) = L-aspartate 4-semialdehyde + NADH + H(+) [RHEA:15757]
  L-homoserine + NADP(+) = L-aspartate 4-semialdehyde + NADPH + H(+) [RHEA:15761]

Sub-pathway: L-methionine from L-homocysteine (MetH route)
Step 1 of 1: methionine synthase (EC 2.1.1.13). Genes: metH_2 (Cba03nite_76560, A0A8J3NML3), metH_1 (Cba03nite_73250, A0A8J3NN63)
  (6S)-5-methyl-5,6,7,8-tetrahydrofolate + L-homocysteine = (6S)-5,6,7,8-tetrahydrofolate + L-methionine [RHEA:11172]

Pathway: L-methionine biosynthesis via de novo pathway (amino-acid biosynthesis) in Catellatospora bangladeshensis.
